Organism: Swaminathania salitolerans. Proteins placed by automatic annotation (unreviewed entries).

Sub-pathway: L-cysteine from L-serine
Step 1 of 2: serine O-acetyltransferase (EC 2.3.1.30). Genes: cysE (SSA02_15350, A0A511BQL8)
  L-serine + acetyl-CoA = O-acetyl-L-serine + CoA [RHEA:24560]

Pathway: L-cysteine biosynthesis (amino-acid biosynthesis) in Swaminathania salitolerans.
